Pentose phosphate pathway in Alishewanella jeotgali KCTC 22429

Class: Carbohydrate degradation. Proteins placed by automatic annotation (unreviewed entries).

Sub-pathway: D-ribose 5-phosphate from D-ribulose 5-phosphate (non-oxidative stage)
Step 1 of 1: ribose-5-phosphate isomerase (EC 5.3.1.6). Genes: rpiA (AJE_15030, H3ZHZ8)
  aldehydo-D-ribose 5-phosphate = D-ribulose 5-phosphate [RHEA:14657]

Sub-pathway: D-glyceraldehyde 3-phosphate and beta-D-fructose 6-phosphate from D-ribose 5-phosphate and D-xylulose 5-phosphate (non-oxidative stage)
Step 2 of 3: transaldolase (EC 2.2.1.2). Genes: tal (AJE_13255, H3ZH01)
  D-sedoheptulose 7-phosphate + D-glyceraldehyde 3-phosphate = D-erythrose 4-phosphate + beta-D-fructose 6-phosphate [RHEA:17053]

Sub-pathway: D-ribulose 5-phosphate from D-glucose 6-phosphate (oxidative stage)
Step 1 of 3: glucose-6-phosphate dehydrogenase (NADP(+)) (EC 1.1.1.49); glucose-6-phosphate dehydrogenase [NAD(P)(+)] (EC 1.1.1.363). Genes: zwf (AJE_00605, H3Z9X0)
  D-glucose 6-phosphate + NADP(+) = 6-phospho-D-glucono-1,5-lactone + NADPH + H(+) [RHEA:15841]
Step 2 of 3: 6-phosphogluconolactonase (EC 3.1.1.31). Genes: pgl (AJE_00610, H3Z9X1)
  6-phospho-D-glucono-1,5-lactone + H2O = 6-phospho-D-gluconate + H(+) [RHEA:12556]
Step 3 of 3: phosphogluconate dehydrogenase (NADP(+)-dependent, decarboxylating) (EC 1.1.1.44). Genes: AJE_01701 (H3ZAI7)
  6-phospho-D-gluconate + NADP(+) = D-ribulose 5-phosphate + CO2 + NADPH [RHEA:10116]
